Gut microbiome atlas model msp_1843: Nitrotoluene degradation
Organism: unclassified Bacteroides (metagenomic species pangenome msp_1843)
3 reactions.
The model file names no subsystems; reactions are grouped by the subsystem or pathway that their identifiers have in BiGG, VMH, KEGG or MetaCyc, so a group may be only a fragment of its pathway.

1. rxn07804, EC 1.-.-.-
   2 NADPH + 2 H+ + Trinitrotoluene -> H2O + 2 NADP + 4-Hydroxylamino-2,6-dinitrotoluene  (cytosol)

2. rxn07807, EC 1.-.-.-
   2 NADH + 2 H+ + Trinitrotoluene -> H2O + 2 NAD + 4-Hydroxylamino-2,6-dinitrotoluene  (cytosol)

3. rxn07832, EC 1.-.-.-
   2 NADH + 2 H+ + Trinitrotoluene <-> H2O + 2 NAD + 2-Hydroxylamino-4,6-dinitrotoluene  (cytosol)